# TNF
Organism: Homo sapiens
Modification: phosphorylation
Evidence: text mining, prediction, high-throughput screens or automatic expansion of pathway diagrams; not curated as such by hand; the effect may be indirect
Protein name: Tumor necrosis factor

Proteins and sites reported downstream:
- ADAM17: Thr735 [REACH; PMID 25499189]; Ser791 [REACH; PMID 25499189]
- AKT1: Thr308 [REACH; PMID 15026145]; Ser473 [REACH; PMID 15026145]
- AOC3: Ser273 [Sparser; PMID 32413335]
- BAD: Ser75 [Sparser; PMID 23332762]; Ser99 [REACH, RLIMS-P, Sparser; PMID 10383455, 23332762]; Ser118 [Sparser; PMID 23332762]
- BRMS1: Ser30 [REACH, Sparser; PMID 26980766]
- CAV1: Tyr14 [REACH; PMID 25748795]
- CDH5: Tyr658 [Sparser; PMID 25446122]
- CHUK: Ser176 [REACH; PMID 21887257]
- COPS5: Ser201 [REACH; PMID 31950832]
- CREBBP: Ser1382 [REACH; PMID 17434128]; Ser1386 [REACH; PMID 17434128]
- CTNNB1: Ser37 [REACH; PMID 26910375]; Ser552 [Sparser; PMID 28345588]
- EGFR: Thr693 [REACH; PMID 23822636, 26158630]; Ser1071 [RLIMS-P; PMID 28899709]; Tyr1092 [REACH; PMID 29279286]; Tyr1197 [REACH, Sparser; PMID 23220022]
- EPHA2: Ser897 [REACH; PMID 26158630]
- ERBB2: Tyr877 [REACH; PMID 19760502]
- FOXO3: Thr32 [REACH; PMID 19636295]
- GLO1: Thr107 [REACH, Sparser; PMID 19199007]
- GRIA1: Ser863 [REACH; PMID 20202754]
- GSK3B: Ser9 [REACH; PMID 15026145]
- HSPB1: Ser82 [REACH; PMID 27451881]
- ICAM1: Tyr512 [REACH, Sparser; PMID 21474822]
- IKBKB: Ser177 [REACH, Sparser; PMID 24911653]; Ser181 [REACH, Sparser; PMID 24911653]
- INSR: Tyr999 [REACH; PMID 24966659]
- IRS1: Ser270 [REACH; PMID 22869320]; Ser307 [REACH, RLIMS-P, Sparser; PMID 11080610, 11160134, 11684411, 12110133, 12409308, 12714600, 18187553, 19121314, 21478880, 21850156, 22012292, 22266116, 22328823, 22823902, 23437347, 23592917, 24966659, 25352752, 25355439, 25620235, 25623542, 25874611, 25888955, 26666849, 27448716, 28353649, 28542588, 29339083, 29425748, 29845385, 34069933]; Ser312 [REACH; PMID 22869320, 25645159]; Ser636 [REACH; PMID 19808894, 30381640]; Ser639 [REACH; PMID 30381640]
- MAP3K14: Thr559 [REACH; PMID 26948423]
- MAP3K3: Ser166 [REACH; PMID 12392720]
- MAP3K5: Thr838 [REACH; PMID 26134265]
- MAP3K7: Thr187 [REACH, Sparser; PMID 15590691, 19393267]
- MAP4: Ser696 [REACH; PMID 25746230]; Ser787 [REACH; PMID 25746230]
- MAPK1: Thr185 [BEL-Large-Corpus; PMID 10903772]
- MAPK3: Thr202 [BEL-Large-Corpus; PMID 10903772]
- MAPK7: Ser486 [REACH; PMID 25301843]; Ser496 [REACH, Sparser; PMID 30586719]
- MAPT: Ser400 [REACH; PMID 29245902]; Ser519 [REACH; PMID 29245902]
- MLKL: Thr357 [REACH; PMID 32332696]; Ser358 [REACH; PMID 32332696]
- MPRIP: Ser226 [Sparser; PMID 23612963]
- MSN: Thr558 [REACH; PMID 26381822]
- MTOR: Ser2448 [REACH; PMID 30546074]
- NCF1: Ser345 [Sparser; PMID 16778989, 19649246]
- NCOA3: Ser857 [REACH, Sparser; PMID 21141906, 32647362]; Ser867 [REACH, Sparser; PMID 21141906]
- NFKB1: Ser927 [REACH, Sparser; PMID 12482991, 21786215]; Ser932 [REACH; PMID 21786215]
- NFKBIA: Ser32 [REACH, Sparser; PMID 20460401, 24083678, 24349153, 24386331, 25215581, 25888769, 29088783, 29748881, 9363938]; Ser36 [REACH, Sparser; PMID 29088783, 9363938]
- NOS3: Ser633 [REACH; PMID 28067255]; Ser1177 [REACH, Sparser; PMID 11826414, 28067255]
- NR3C1: Ser226 [REACH, Sparser; PMID 21474440, 27288728, 31974640]
- PAK1: Thr212 [REACH; PMID 19298660]; Thr423 [Sparser; PMID 26036343]
- PDPK1: Ser241 [REACH; PMID 28314444]
- PIAS1: Ser90 [REACH, Sparser; PMID 17540171, 23202365]; Ser522 [REACH, Sparser; PMID 23202365, 24705157]
- PIM1: Ser276 [REACH; PMID 20363318]
- PLN: Thr17 [Sparser; PMID 17913704]
- PPARG: Ser273 [Sparser; PMID 22078880, 32413335]
- PRKCA: Thr638 [REACH; PMID 24616552]
- PRKD1: Ser738 [REACH; PMID 25000413]; Ser742 [REACH; PMID 25000413]
- PTK2B: Tyr402 [REACH; PMID 26663135]
- RAC1: Ser71 [REACH; PMID 26663135]
- RELA: Thr254 [REACH, Sparser; PMID 26999213, 29441018]; Ser276 [REACH, RLIMS-P, Sparser; PMID 15833743, 18258304, 19596989, 19789307, 20691659, 21334436, 24957606, 26179215, 26339717, 28317833]; Ser311 [RLIMS-P, Sparser; PMID 12881425, 25118327, 26999213]; Ser468 [REACH, Sparser; PMID 19429264, 19734226, 20507904, 26030407, 28317833, 34082140]; Thr505 [REACH; PMID 26179215]; Ser529 [REACH, Sparser; PMID 10209157, 10722927, 10924851, 10938077, 24141032, 24166907, 28373828, 30992075]; Ser536 [REACH, Sparser; PMID 12368228, 15192014, 15841081, 17184772, 18191107, 19073147, 19351843, 20195534, 20716363, 21572963, 21593200, 21904602, 22384180, 23029496, 24345501, 25118327, 25239871, 26310932, 26569329, 26999213, 27271011, 27329558, 28089769, 28187781, 28317833, 28423685, 28710382, 29088783, 29207489, 29708974, 30177620, 33478014, 33576459, 34082140]; Ser547 [REACH; PMID 24957606]
- RGS7: Ser434 [REACH; PMID 28890722]
- RIPK1: Ser25 [Sparser; PMID 30988283]; Ser166 [Sparser; PMID 33469115]; Ser320 [REACH, Sparser; PMID 28506461, 28842570]
- RPS3: Ser209 [Sparser; PMID 21399639]
- RPS6KA5: Ser212 [REACH, Sparser; PMID 29209219]; Ser360 [REACH, Sparser; PMID 24705157, 33732337]; Ser376 [REACH, Sparser; PMID 24705157, 33732337]; Thr581 [Sparser; PMID 33732337]
- RPS6KB1: Thr412 [REACH; PMID 18952604]
- SPHK1: Ser225 [REACH; PMID 20156522]
- SRC: Tyr419 [REACH, Sparser; PMID 21474822, 26157351]
- STAT1: Tyr701 [REACH, Sparser; PMID 28676732, 31900460]; Ser727 [REACH, Sparser; PMID 14516727, 19393330, 20173389, 31717492]
- STAT3: Tyr705 [REACH, Sparser; PMID 23438478, 28264935, 33174001]; Ser727 [REACH, Sparser; PMID 23614738, 24151609, 24548419, 26042668, 27019635, 30739581, 32123862]
- STK11: Ser428 [Sparser; PMID 19274086]
- STMN1: Ser16 [REACH; PMID 33526768]; Ser25 [REACH; PMID 33526768]; Ser38 [REACH; PMID 33526768]; Ser63 [REACH; PMID 33526768]
- TAX1BP1: Ser593 [REACH; PMID 21765415]; Ser666 [REACH; PMID 21765415]
- TBK1: Ser172 [REACH; PMID 23396211]
- TNFAIP3: Ser381 [Sparser; PMID 28724884]
- TNFRSF1A: Ser381 [REACH, Sparser; PMID 21724995]
- TP53: Ser15 [REACH; PMID 21657258, 22294094]; Ser392 [Sparser; PMID 10747897]
- TRAF2: Ser11 [RLIMS-P, Sparser; PMID 18981220, 25134449, 27098354]; Ser55 [Sparser; PMID 19336568]; Thr117 [REACH, Sparser; PMID 23612498]
- ULK1: Ser556 [REACH; PMID 29054406]; Ser758 [REACH; PMID 30546074]
- WASL: Ser484 [REACH; PMID 29650963]; Ser485 [REACH; PMID 29650963]